Organism: Photorhabdus namnaonensis. Proteins placed by automatic annotation (unreviewed entries).

Sub-pathway: sn-glycerol 3-phosphate from glycerol
Step 1 of 1: glycerol kinase (EC 2.7.1.30). Genes: glpK (Phpb_00026, A0A1B8YNW9)
  glycerol + ATP = sn-glycerol 3-phosphate + ADP + H(+) [RHEA:21644]

Pathway: glycerol degradation via glycerol kinase pathway (polyol metabolism) in Photorhabdus namnaonensis.
